fatty acid α-oxidation I

Organism: Zea mays Ky21
Source: MaizeGDB_E2P2_Ky21 E2P2 pathway table (computationally predicted pathway/genome database)

Identifier: PWY-2501
Synonyms: fatty acid α-oxidation
Pathway class: Fatty Acid Degradation
Evidence in the reference record: experimental
References: PMID 12432929, 10938370, 10455113, 14522973, 12060227

Summary (from the reference record of this pathway):
Although β-oxidation is the major route for fatty acid degradation, fatty acids can also be subject to α- and ω-oxidation. In α-oxidation, a fatty acid is oxidized at the α-position (C-2) to give rise to a 2-hydroperoxy fatty acid. 2-hydroperoxy fatty acids are chemically unstable and are quickly converted to chain-shortened (by one carbon) fatty aldehydes through decarboxylation, or to 2-hydroxy fatty acids. The chain-shortened fatty aldehydes are further oxidized to free fatty acids which can enter the next round of α-oxidation. The conversion of the intermediate 2(R)-hydroperoxy fatty acids to 2(R)-hydroxy fatty acids may be spontaneous or catalyzed by a peroxidase[PMID 12432929]. The 70 kDa subunit of pea α-dioxygenase was shown possess such a peroxidase activity[PMID 10938370]. Similarly, the conversion of the chain-shortened aldehydes to corresponding fatty acids may be spontaneous or catalyzed by a NAD+ oxidoreductase. The 50 kDa subunit of pea α-dioxygenase was shown to have an aldehyde dehydrogenase activity with NAD+. Both polysaturated and unsaturated fatty acids are effective substrates in the pathway. Among the tested ones are laurate, palmitate, stearate, oleate, linoleate, linolenate, and arachidonate. In animal and human, α-oxidation is important to degrade β-methyl branched fatty acids which cannot be degraded through β-oxidation. The physiological role of fatty acid α-oxidation in plants is not clear. It is expected to be involved in chlorophyll/phytol degradation. It has also been suggested that the pathway may be related to seed germination (in the case of pea where α-dioxygenase is induced only during seed germination[PMID 10938370]) and plant response to wounding and plant-pathogen interactions (in the case of tobacco and Arabidopsis where α-dioxygenase is induced upon pathogen attack[PMID 14522973][PMID 12060227]).

Steps:
1. a 2,3,4-saturated fatty acid + dioxygen => a (2R)-2-hydroperoxyfatty acid (EC 1.13.11; RXN-4121)
   no enzyme is linked to this step in the database
   follows step 3
2. a (2R)-2-hydroperoxyfatty acid + H+ => a fatty aldehyde + CO2 + H2O (RXN-4122; spontaneous)
3. a fatty aldehyde + NAD+ + H2O => a fatty acid + NADH + 2 H+ (EC 1.2.1.3; RXN-4142)
   enzyme: aldehyde dehydrogenase (NAD(+)), encoded by Zm00031ab197360, Zm00031ab344930, Zm00031ab371860, Zm00031ab395080
4. a (2R)-2-hydroperoxyfatty acid => a 2(R)-hydroxy fatty acid (RXN-4141)
   no enzyme is linked to this step in the database
   follows step 1

Genes (4): Zm00031ab197360, Zm00031ab344930, Zm00031ab371860, Zm00031ab395080
